Organism: Brachybacterium faecium DSM 4810, genome GCF_000023405.1 (Actinomycetota); 3 of 3 orthologous groups of one pathway present.

- LipA, Lipoate synthase (COG0320; EC 2.8.1.8): BFAE_RS08145 (WP_015775682.1, 340 aa)
- LipB, Lipoate-protein ligase B (COG0321; EC 2.3.1.181): BFAE_RS08140 (WP_015775681.1, 232 aa)
- LplA, Lipoate-protein ligase A (COG0095; EC 6.3.1.20): BFAE_RS04795 (WP_164930166.1, 352 aa)

Pathway or system: Lipoate biosynthesis.
